Pathway: Thiamine metabolism - Plasmodium brasilianum
KEGG pathway pbrs00730
Organism: Plasmodium brasilianum (Eukaryotes > Protists > Alveolates > Apicomplexans)
Derived from the reference map by orthology, which does not show that the pathway is active here.
Class: Metabolism > Metabolism of cofactors and vitamins

## Thiamine salvage pathway, HMP/HET => TMP (module M00899, partly present)
Step 1: 5-(2-Hydroxyethyl)-4-methylthiazole => 4-Methyl-5-(2-phosphooxyethyl)thiazole. ATP + 5-(2-Hydroxyethyl)-4-methylthiazole <=> ADP + 4-Methyl-5-(2-phosphooxyethyl)thiazole (R04448, EC 2.7.1.50). Catalysed by hydroxyethylthiazole kinase: MKS88_005786 (92373873).
Step 2: New starting compound: 4-Amino-5-hydroxymethyl-2-methylpyrimidine => 4-Amino-2-methyl-5-(phosphooxymethyl)pyrimidine. Reaction R03471. No gene is listed for this step.
Step 3: 4-Amino-2-methyl-5-(phosphooxymethyl)pyrimidine => 4-Amino-5-hydroxymethyl-2-methylpyrimidine diphosphate. Reaction R04509. No gene is listed for this step.
Step 4: 4-Amino-5-hydroxymethyl-2-methylpyrimidine diphosphate + 4-Methyl-5-(2-phosphooxyethyl)thiazole => Thiamin monophosphate. 4-Amino-5-hydroxymethyl-2-methylpyrimidine diphosphate + 4-Methyl-5-(2-phosphooxyethyl)thiazole <=> Diphosphate + Thiamin monophosphate (R03223, EC 2.5.1.3). Catalysed by thiamine-phosphate pyrophosphorylase: MKS88_003829 (92371916).

## Further reactions
* 4-Amino-5-hydroxymethyl-2-methylpyrimidine diphosphate + 2-(2-Carboxy-4-methylthiazol-5-yl)ethyl phosphate => Thiamin monophosphate. 4-Amino-5-hydroxymethyl-2-methylpyrimidine diphosphate + 2-(2-Carboxy-4-methylthiazol-5-yl)ethyl phosphate <=> Thiamin monophosphate + Diphosphate + CO2 (R10712, EC 2.5.1.3). Catalysed by thiamine-phosphate pyrophosphorylase: MKS88_003829.
* Thiamine => Thiamin diphosphate. ATP + Thiamine <=> AMP + Thiamin diphosphate (R00619, EC 2.7.6.2). Catalysed by thiamine pyrophosphokinase: MKS88_002026 (92370114).
* Thiamin diphosphate => Thiamin triphosphate. Thiamin diphosphate + ADP <=> Thiamin triphosphate + AMP (R11319, EC 2.7.4.3). Catalysed by adenylate kinase: MKS88_001410 (92369498), MKS88_001450 (92369538), MKS88_002292 (92370380).
* D-Glyceraldehyde 3-phosphate + Pyruvate => 1-Deoxy-D-xylulose 5-phosphate. Pyruvate + D-Glyceraldehyde 3-phosphate <=> 1-Deoxy-D-xylulose 5-phosphate + CO2 (R05636, EC 2.2.1.7). Catalysed by 1-deoxy-D-xylulose-5-phosphate synthase: MKS88_004206 (92372293).
* [Enzyme]-cysteine + L-Cysteine => [Enzyme]-S-sulfanylcysteine. [Enzyme]-cysteine + L-Cysteine <=> [Enzyme]-S-sulfanylcysteine + L-Alanine (R07460, EC 2.8.1.7). Catalysed by cysteine desulfurase: MKS88_000738 (92368828).
